Organism: Paenibacillus dendritiformis C454. Proteins placed by automatic annotation (unreviewed entries).

Sub-pathway: L-threonine from L-aspartate
Step 1 of 5: aspartate kinase (EC 2.7.2.4). Genes: PDENDC454_11200 (H3SFD5)
  L-aspartate + ATP = 4-phospho-L-aspartate + ADP [RHEA:23776]
Step 3 of 5: homoserine dehydrogenase (EC 1.1.1.3). Genes: PDENDC454_11020 (H3SF99)
  L-homoserine + NADP(+) = L-aspartate 4-semialdehyde + NADPH + H(+) [RHEA:15761]
Step 4 of 5: homoserine kinase (EC 2.7.1.39). Genes: thrB (PDENDC454_11030, H3SFA1)
  L-homoserine + ATP = O-phospho-L-homoserine + ADP + H(+) [RHEA:13985]
Step 5 of 5: threonine synthase (EC 4.2.3.1). Genes: PDENDC454_11025 (H3SFA0)
  O-phospho-L-homoserine + H2O = L-threonine + phosphate [RHEA:10840]

Pathway: L-threonine biosynthesis (amino-acid biosynthesis) in Paenibacillus dendritiformis C454.
